Gluconeogenesis in Mesobacillus zeae

Class: Carbohydrate biosynthesis. Proteins placed by automatic annotation (unreviewed entries).

Member: glucose-6-phosphate isomerase (EC 5.3.1.9). Genes: pgi (D1970_00910, A0A398BGH8)
  alpha-D-glucose 6-phosphate = beta-D-fructose 6-phosphate [RHEA:11816]
Member: triose-phosphate isomerase (EC 5.3.1.1). Genes: tpiA (D1970_11615, A0A398B580)
  D-glyceraldehyde 3-phosphate = dihydroxyacetone phosphate [RHEA:18585]
Member: phosphoenolpyruvate carboxykinase (ATP) (EC 4.1.1.49). Genes: pckA (D1970_16095, A0A398B5S0)
  oxaloacetate + ATP = phosphoenolpyruvate + ADP + CO2 [RHEA:18617]
Member: L-serine ammonia-lyase (EC 4.3.1.17). Genes: sdaAB (D1970_03745, A0A398BH30)
  L-serine = pyruvate + NH4(+) [RHEA:19169]
